MapMan bin: Protein biosynthesis > translation elongation > eEF1 aminoacyl-tRNA binding factor activity > eEF1B eEF1A-GDP-recycling complex
Species: Ananas comosus
Database: MapMan bin assignment (PLAZA 5.0)
Identifier: 17.5.1.2
Parent bin: Protein biosynthesis > translation elongation > eEF1 aminoacyl-tRNA binding factor activity
Child terms with annotated genes: Protein biosynthesis > translation elongation > eEF1 aminoacyl-tRNA binding factor activity > eEF1B eEF1A-GDP-recycling complex > component eEF1B-beta/-delta (2); Protein biosynthesis > translation elongation > eEF1 aminoacyl-tRNA binding factor activity > eEF1B eEF1A-GDP-recycling complex > component eEF1B-gamma (2)

Protein biosynthesis > translation elongation > eEF1 aminoacyl-tRNA binding factor activity > eEF1B eEF1A-GDP-recycling complex > component eEF1B-beta/-delta (2):
- Aco006321
- LOC109713529 (elongation factor 1-delta-like)

Protein biosynthesis > translation elongation > eEF1 aminoacyl-tRNA binding factor activity > eEF1B eEF1A-GDP-recycling complex > component eEF1B-gamma (2):
LOC109713167 Aco008997
